Gut microbiome atlas model msp_1386: Glycine, serine and threonine metabolism
Organism: unclassified Ruminococcaceae (metagenomic species pangenome msp_1386)
10 reactions.
The model file names no subsystems; reactions are grouped by the subsystem or pathway that their identifiers have in BiGG, VMH, KEGG or MetaCyc, so a group may be only a fragment of its pathway.

- 2-Oxoglutarate + Glycine ⇌ L-Glutamate + Glyoxalate in the cytosol. Glycine:2-oxoglutarate aminotransferase (EC 2.6.1.4), no gene assigned.
- 2-Oxoglutarate + phosphoserine ⇌ L-Glutamate + 3-Phosphonooxypyruvate in the cytosol. 3-Phosphoserine:2-oxoglutarate aminotransferase (EC 2.6.1.52), no gene assigned.
- NADH + H+ + 3-Phosphonooxypyruvate → NAD + 3-Phosphoglycerate in the cytosol. 3-Phospho-D-glycerate:NAD+ 2-oxidoreductase (EC 1.1.1.95), no gene assigned.
- ATP + L-Aspartate + H+ ⇌ ADP + 4-Phospho-L-aspartate in the cytosol. ATP:L-aspartate 4-phosphotransferase (EC 2.7.2.4), no gene assigned.
- NADP + Phosphate + L-Aspartate4-semialdehyde ⇌ NADPH + 4-Phospho-L-aspartate in the cytosol. L-Aspartate-4-semialdehyde:NADP+ oxidoreductase (phosphorylating) (EC 1.2.1.11), no gene assigned.
- H2O + phosphoserine → Phosphate + L-Serine + H+ in the cytosol. L-O-Phosphoserine phosphohydrolase (EC 3.1.3.3), no gene assigned.
- L-Serine → NH3 + Pyruvate in the cytosol. L-serine ammonia-lyase (EC 4.2.1.13, 4.3.1.15, 4.3.1.17, 4.3.1.19), no gene assigned.
- L-Threonine → NH3 + 2-Oxobutyrate in the cytosol. L-threonine ammonia-lyase (EC 4.3.1.19), no gene assigned.
- H2O + Cystathionine ⇌ NH3 + L-Cysteine + 2-Oxobutyrate in the cytosol. L-Cystathionine Lysteine-lyase (deaminating) (EC 4.4.1.1), no gene assigned.
- ATP + L-Homoserine → ADP + O-Phospho-L-homoserine in the cytosol. ATP:L-homoserine O-phosphotransferase (EC 2.7.1.39), no gene assigned.